MapMan bin: Solute transport > carrier-mediated transport > MFS superfamily > SP family > hexose transporter (SGB/GlcT)
Species: Allium sativum
Database: MapMan bin assignment (PLAZA 5.0)
Identifier: 24.2.2.1.1
Parent bin: Solute transport > carrier-mediated transport > MFS superfamily > SP family

Genes assigned to this bin (2):
- Asa6G01694
- Asa8G02953
